Organism: Eragrostis curvula

Inferred computationally, by protein orthology, from the curated rice pathway; names of forms and residue numbers follow that pathway's proteins.

Steps:

Step 1. betaine-aldehyde dehydrogenase
Inputs: BETALD + NAD+ + H2O
Outputs: BET + NADH
Location: chloroplast
Enzyme or catalyst: Betain aldehyde dehydrogenase, betaine-aldehyde dehydrogenase (NAD+) activity (EC 1.2.1.8)
Where:
  BETALD = betaine aldehyde
  BET = glycine betaine
  Betain aldehyde dehydrogenase = any of EJB05_49008, EJB05_37595

Genes (2): EJB05_37595, EJB05_49008

Name of the pathway: Glycine betaine biosynthesis III
Plant Reactome R-ECU-1119579

Part of: Amino acid biosynthesis